Organism: Sus scrofa

Inferred computationally, by protein orthology, from the curated human pathway; names of forms and residue numbers follow that pathway's proteins.

Steps, following the curated links (steps without a link are placed after those that make their inputs):

Step 1: SEMA4D interacts with Plexin-B1:ErbB2
Inputs: SEMA4D dimer [plasma membrane] + ATP [cytosol] + Plexin-B1:ErbB2 [plasma membrane]
Outputs: ADP [cytosol] + SEMA4D:ERBB2:p-Y-PLXNB1 [plasma membrane]
Enzyme or catalyst: Plexin-B1:ErbB2 [plasma membrane], protein tyrosine kinase activity (active unit: ERBB2) (EC 2.7.10.2)
Where:
  SEMA4D dimer = complex of 2 SEMA4D
  Plexin-B1:ErbB2 = complex of ERBB2, PLXNB1
  SEMA4D:ERBB2:p-Y-PLXNB1 = complex of SEMA4D dimer, ERBB2:p-Y-PLXNB1
  ERBB2:p-Y-PLXNB1 = complex of phospho-PLXNB1, ERBB2
  phospho-PLXNB1: with O4'-phospho-L-tyrosine
Evidence (PubMed): 18025083, 15210733
Followed by: step 2

Step 2: LARG and PDZ-RhoGEF binds to Plexin-B1
Inputs: SEMA4D:ERBB2:p-Y-PLXNB1:RND1 [plasma membrane] + ARHGEF11,ARHGEF12 [cytosol]
Outputs: SEMA4D:ERBB2:p-Y-PLXNB1:RND1:ARHGEF11,ARHGEF12 [plasma membrane]
Where:
  SEMA4D:ERBB2:p-Y-PLXNB1:RND1 = complex of RND1, SEMA4D:ERBB2:p-Y-PLXNB1
  ARHGEF11,ARHGEF12 = any of ARHGEF11, ARHGEF12
  SEMA4D:ERBB2:p-Y-PLXNB1:RND1:ARHGEF11,ARHGEF12 = complex of SEMA4D:ERBB2:p-Y-PLXNB1:RND1, ARHGEF11,ARHGEF12
Evidence (PubMed): 12196628, 12730235, 15210733, 12220504
Followed by: step 3

Step 3: Activation of Rho by LARG and PDZ-RhoGEF
Inputs: GTP [cytosol] + RhoA,B,C:GDP [plasma membrane]
Outputs: GDP [cytosol] + RHOA/B/C:GTP [plasma membrane]
Enzyme or catalyst: SEMA4D:ERBB2:p-Y-PLXNB1:RND1:ARHGEF11,ARHGEF12 [plasma membrane], guanyl-nucleotide exchange factor activity (active unit: ARHGEF11,ARHGEF12)
Where:
  RhoA,B,C:GDP = complex of GDP, RHOA/B/C
  RHOA/B/C = any of RHOA, RHOB, RHOC
  RHOA/B/C:GTP = complex of GTP, RHOA/B/C
Evidence (PubMed): 12730235, 15210733, 12220504
Followed by: step 4

Step 4: ROCK activation by RHO
Inputs: ROCK1 [cytosol] + RHOA/B/C:GTP [plasma membrane]
Outputs: Activated ROCK:RhoA/B/C:GTP [plasma membrane]
Inhibitors (-): ROCK1,ROCK2:ROCKi [cytosol]
Where:
  Activated ROCK:RhoA/B/C:GTP = complex of ROCK1, RHOA/B/C:GTP
  ROCK1,ROCK2:ROCKi = complex of ROCK1, ROCKi
  ROCKi = any of ripasudil, netarsudil
  ripasudil = ripasudil [Guide to Pharmacology:10423]
  netarsudil = netarsudil [Guide to Pharmacology:9322]
Evidence (PubMed): 8617235, 15699075, 12778124, 9920927, 11294240, 11283606, 8816443
Follows, from another pathway: VAV2 is a GEF for Rho/Rac family kinases; GEFs activate RhoA,B,C

Step 5: ROCK1,2 bind ROCKi
Inputs: ROCK1 + ROCKi
Outputs: ROCK1,ROCK2:ROCKi
Location: cytosol
Evidence (PubMed): 25414122, 30007591, 27072905

Genes (10): ARHGEF11, ARHGEF12, ERBB2, PLXNB1, RHOA, RHOB, RHOC, RND1, ROCK1, SEMA4D

Name of the pathway: Sema4D induced cell migration and growth-cone collapse
Reactome R-SSC-416572

Parent pathway: Sema4D in semaphorin signaling

Evidence (PubMed): 15210733, 18374575, 15818466, 12220504